Amino acid metabolism > biosynthesis > shikimate family > shikimate pathway
Oryza sativa Kitaake, MapMan bin assignment (PLAZA 5.0)

Identifier: 4.1.5.1
Parent bin: Amino acid metabolism > biosynthesis > shikimate family
Child terms with annotated genes: Amino acid metabolism > biosynthesis > shikimate family > shikimate pathway > 3-deoxy-D-arabino-heptulosonate 7-phosphate (DAHP) synthase (4); Amino acid metabolism > biosynthesis > shikimate family > shikimate pathway > 3-dehydroquinate synthase (1); Amino acid metabolism > biosynthesis > shikimate family > shikimate pathway > 3-dehydroquinate dehydratase and shikimate dehydrogenase (3); Amino acid metabolism > biosynthesis > shikimate family > shikimate pathway > shikimate kinase (4); Amino acid metabolism > biosynthesis > shikimate family > shikimate pathway > 5-enolpyruvyl-shikimate 3-phosphate (EPSP) synthase (1); Amino acid metabolism > biosynthesis > shikimate family > shikimate pathway > chorismate synthase (1)

Amino acid metabolism > biosynthesis > shikimate family > shikimate pathway > 3-deoxy-D-arabino-heptulosonate 7-phosphate (DAHP) synthase (4):
OsKitaake03g202400, OsKitaake07g234100, OsKitaake08g191200, OsKitaake10g194500

Amino acid metabolism > biosynthesis > shikimate family > shikimate pathway > 3-dehydroquinate synthase (1):
OsKitaake09g180500

Amino acid metabolism > biosynthesis > shikimate family > shikimate pathway > 3-dehydroquinate dehydratase and shikimate dehydrogenase (3):
- OsKitaake01g172500
- OsKitaake12g161700
- OsKitaake01g172600

Amino acid metabolism > biosynthesis > shikimate family > shikimate pathway > shikimate kinase (4):
- OsKitaake01g002100
- OsKitaake02g334100
- OsKitaake04g280600
- OsKitaake06g086900

Amino acid metabolism > biosynthesis > shikimate family > shikimate pathway > 5-enolpyruvyl-shikimate 3-phosphate (EPSP) synthase (1):
- OsKitaake06g022700

Amino acid metabolism > biosynthesis > shikimate family > shikimate pathway > chorismate synthase (1):
- OsKitaake03g115000
